Amino sugar and nucleotide sugar metabolism - Streptococcus anginosus SA1
KEGG pathway sans00520
Organism: Streptococcus anginosus SA1 (Prokaryotes > Bacteria > Bacilli > Streptococcus)
Genes are placed on KEGG's reference pathway by orthology. The organism may not use every step.
Class: Metabolism > Carbohydrate metabolism

UDP-MurNAc biosynthesis, Fru-6P => UDP-MurNAc (module M00995, complete in this genome):
(1) D-Fructose 6-phosphate => D-Glucosamine 6-phosphate. L-Glutamine + D-Fructose 6-phosphate <=> L-Glutamate + D-Glucosamine 6-phosphate (R00768, EC 2.6.1.16). Catalysed by glutamine---fructose-6-phosphate transaminase (isomerizing): DK43_09090.
(2) D-Glucosamine 6-phosphate <=> alpha-D-Glucosamine 1-phosphate. alpha-D-Glucosamine 1-phosphate <=> D-Glucosamine 6-phosphate (R02060, EC 5.4.2.10). Catalysed by phosphoglucosamine mutase: glmM (DK43_06535).
(3) alpha-D-Glucosamine 1-phosphate => N-Acetyl-alpha-D-glucosamine 1-phosphate. Acetyl-CoA + alpha-D-Glucosamine 1-phosphate <=> CoA + N-Acetyl-alpha-D-glucosamine 1-phosphate (R05332, EC 2.3.1.157). Catalysed by bifunctional UDP-N-acetylglucosamine pyrophosphorylase / glucosamine-1-phosphate N-acetyltransferase: glmU (DK43_07525).
(4) N-Acetyl-alpha-D-glucosamine 1-phosphate => UDP-N-acetyl-alpha-D-glucosamine. UTP + N-Acetyl-alpha-D-glucosamine 1-phosphate <=> Diphosphate + UDP-N-acetyl-alpha-D-glucosamine (R00416, EC 2.7.7.23). Catalysed by bifunctional UDP-N-acetylglucosamine pyrophosphorylase / glucosamine-1-phosphate N-acetyltransferase: glmU.
(5) UDP-N-acetyl-alpha-D-glucosamine => UDP-N-acetyl-3-(1-carboxyvinyl)-D-glucosamine. Phosphoenolpyruvate + UDP-N-acetyl-alpha-D-glucosamine <=> UDP-N-acetyl-3-(1-carboxyvinyl)-D-glucosamine + Orthophosphate (R00660, EC 2.5.1.7). Catalysed by UDP-N-acetylglucosamine 1-carboxyvinyltransferase: DK43_05875, DK43_06965.
(6) UDP-N-acetyl-3-(1-carboxyvinyl)-D-glucosamine => UDP-N-acetylmuramate. UDP-N-acetylmuramate + NAD+ <=> UDP-N-acetyl-3-(1-carboxyvinyl)-D-glucosamine + NADH + H+ (R03191, EC 1.3.1.98). Catalysed by UDP-N-acetylmuramate dehydrogenase: murB (DK43_06435). Alternatively: UDP-N-acetylmuramate + NADP+ <=> UDP-N-acetyl-3-(1-carboxyvinyl)-D-glucosamine + NADPH + H+ (R03192, EC 1.3.1.98). Catalysed by UDP-N-acetylmuramate dehydrogenase: murB.

UDP-Glc biosynthesis, Glc => UDP-Glc (module M00549, complete in this genome):
(1) alpha-D-Glucose => alpha-D-Glucose 6-phosphate. ATP + alpha-D-Glucose <=> ADP + alpha-D-Glucose 6-phosphate (R01786, EC 2.7.1.2). Catalysed by glucokinase: DK43_05065.
(2) alpha-D-Glucose 6-phosphate <=> D-Glucose 1-phosphate. D-Glucose 1-phosphate <=> alpha-D-Glucose 6-phosphate (R00959, EC 5.4.2.2). Catalysed by phosphoglucomutase: DK43_04230, DK43_04605.
(3) D-Glucose 1-phosphate <=> UDP-glucose. UTP + D-Glucose 1-phosphate <=> Diphosphate + UDP-glucose (R00289, EC 2.7.7.9). Catalysed by UTP--glucose-1-phosphate uridylyltransferase: DK43_01390.

UDP-Gal biosynthesis, Gal => UDP-Gal (module M00554, complete in this genome):
(1) alpha-D-Galactose => alpha-D-Galactose 1-phosphate. ATP + alpha-D-Galactose <=> ADP + alpha-D-Galactose 1-phosphate (R01092, EC 2.7.1.6). Catalysed by galactokinase: DK43_04990.
(2) alpha-D-Galactose 1-phosphate <=> UDP-alpha-D-galactose. UDP-glucose + alpha-D-Galactose 1-phosphate <=> D-Glucose 1-phosphate + UDP-alpha-D-galactose (R00955, EC 2.7.7.12). Catalysed by UDPglucose--hexose-1-phosphate uridylyltransferase: DK43_04995.

Further reactions:
UDP-glucose => UDP-glucuronate. UDP-glucose + H2O + 2 NAD+ <=> UDP-glucuronate + 2 NADH + 2 H+ (R00286, EC 1.1.1.22). Catalysed by UDPglucose 6-dehydrogenase: DK43_00860, DK43_04910.
D-Fructose 6-phosphate <=> D-Mannose 6-phosphate. D-Mannose 6-phosphate <=> D-Fructose 6-phosphate (R00772, EC 5.3.1.8). Catalysed by mannose-6-phosphate isomerase: DK43_02290.
UDP-glucose <=> UDP-alpha-D-galactose (R00291, EC 5.1.3.2). Catalysed by UDP-glucose 4-epimerase: DK43_00170, DK43_06865.
D-Glucosamine 6-phosphate => D-Fructose 6-phosphate. D-Glucosamine 6-phosphate + H2O <=> D-Fructose 6-phosphate + Ammonia (R00765, EC 3.5.99.6). Catalysed by glucosamine-6-phosphate deaminase: DK43_07350.
N-Acetyl-D-mannosamine 6-phosphate <=> N-Acetyl-D-glucosamine 6-phosphate. N-Acetyl-D-glucosamine 6-phosphate <=> N-Acetyl-D-mannosamine 6-phosphate (R02087, EC 5.1.3.9). Catalysed by N-acylglucosamine-6-phosphate 2-epimerase: DK43_09685.
N-Acetyl-D-glucosamine 6-phosphate => D-Glucosamine 6-phosphate. N-Acetyl-D-glucosamine 6-phosphate + H2O <=> D-Glucosamine 6-phosphate + Acetate (R02059, EC 3.5.1.25). Catalysed by N-acetylglucosamine-6-phosphate deacetylase: DK43_08560.
alpha-D-Glucose 6-phosphate <=> beta-D-Fructose 6-phosphate (R02740, EC 5.3.1.9). Catalysed by glucose-6-phosphate isomerase: pgi (DK43_01220).
alpha-D-Glucose 6-phosphate <=> D-Fructose 6-phosphate (R13199, EC 5.3.1.9). Catalysed by glucose-6-phosphate isomerase: pgi.
D-Glucose 1-phosphate <=> ADP-glucose. ATP + D-Glucose 1-phosphate <=> Diphosphate + ADP-glucose (R00948, EC 2.7.7.27). Catalysed by glucose-1-phosphate adenylyltransferase: DK43_07025, glgC (DK43_07030).
D-Glucose 1-phosphate => dTDP-glucose. dTTP + D-Glucose 1-phosphate <=> Diphosphate + dTDP-glucose (R02328, EC 2.7.7.24). Catalysed by glucose-1-phosphate thymidylyltransferase: DK43_06880.
D-Mannose => D-Mannose 6-phosphate. Protein N(pi)-phospho-L-histidine + D-Mannose <=> Protein histidine + D-Mannose 6-phosphate (R02630, EC 2.7.1.191). Catalysed by mannose PTS system EIIA component: DK43_09765; mannose PTS system EIIAB component: DK43_08670; mannose PTS system EIIC component: DK43_08675, DK43_09775; mannose PTS system EIID component: DK43_08680, DK43_09770.
D-Fructose => D-Fructose 6-phosphate. ATP + D-Fructose <=> ADP + D-Fructose 6-phosphate (R00760, EC 2.7.1.4). Catalysed by fructokinase: DK43_02240.
N-Acetyl-D-galactosamine => N-Acetyl-D-galactosamine 6-phosphate. N-Acetyl-D-galactosamine + Protein N(pi)-phospho-L-histidine <=> N-Acetyl-D-galactosamine 6-phosphate + Protein histidine (R08366, EC 2.7.1.-). Catalysed by N-acetylgalactosamine PTS system EIIA component: DK43_08940.
D-Galactosamine => D-Galactosamine 6-phosphate. D-Galactosamine + Protein N(pi)-phospho-L-histidine <=> D-Galactosamine 6-phosphate + Protein histidine (R08367, EC 2.7.1.-). Catalysed by N-acetylgalactosamine PTS system EIIA component: DK43_08940.

Compounds on the reference map, across all species:
UDP-glucose; D-Glucose; UDP-N-acetyl-alpha-D-glucosamine; UDP-alpha-D-galactose; D-Fructose 6-phosphate; D-Fructose; GDP-mannose; D-Glucose 1-phosphate; CMP-N-acetylneuraminate; N-Acetyl-D-glucosamine; D-Mannose; UDP-glucuronate; D-Xylose; UDP-D-xylose; D-Glucuronate; UDP-N-acetyl-D-galactosamine; D-Arabinose; L-Arabinose; alpha-D-Glucose; N-Acetylneuraminate; D-Mannose 6-phosphate; GDP-L-fucose; D-Glucosamine; D-Galacturonate; D-Glucosamine 6-phosphate; N-Acetyl-D-glucosamine 6-phosphate; GDP-glucose; alpha-D-Galactose 1-phosphate; Chitin; ADP-glucose; CDP-glucose; UDP-D-galacturonate; D-Mannose 1-phosphate; N-Acetyl-D-mannosamine; alpha-D-Glucose 6-phosphate; Pectin; Chitosan; UDP-L-arabinose; GDP-D-mannuronate; alpha-D-Galactose; Ferricytochrome b5; Ferrocytochrome b5; L-Fucose; UDP-N-acetylmuramate; N-Acetyl-D-galactosamine; UDP-N-acetyl-D-mannosamine; CDP-4-dehydro-6-deoxy-D-glucose; GDP-4-dehydro-6-deoxy-D-mannose; UDP-apiose; Chitobiose; CDP-abequose; UDP-L-rhamnose; GDP-L-galactose; 1,4-beta-D-Xylan; Arabinan; N-Acetylmuramate; GDP-6-deoxy-D-talose; L-Fucose 1-phosphate; GDP-6-deoxy-D-mannose; N-Glycoloyl-neuraminate; CDP-3,6-dideoxy-D-glucose; CDP-3,6-dideoxy-D-mannose; CMP-N-glycoloylneuraminate; UDP-alpha-D-galactofuranose; beta-L-Arabinose 1-phosphate; 1-Phospho-alpha-D-galacturonate; UDP-4-dehydro-6-deoxy-D-glucose; N-Acetyl-D-mannosamine 6-phosphate; CDP-4-dehydro-3,6-dideoxy-D-glucose; N-Acetyl-alpha-D-glucosamine 1-phosphate; UDP-N-acetyl-2-amino-2-deoxy-D-glucuronate; UDP-2-acetamido-4-dehydro-2,6-dideoxyglucose; UDP-2-acetamido-4-amino-2,4,6-trideoxy-alpha-D-glucose; UDP-N-acetyl-3-(1-carboxyvinyl)-D-glucosamine; D-Glucuronate 1-phosphate; D-Glucosaminide; alpha-D-Glucosamine 1-phosphate; UDP-N-acetyl-D-mannosaminouronate; N-Acetylneuraminate 9-phosphate; D-Galactosamine 6-phosphate; UDP-6-sulfoquinovose; UDP-N-acetyl-D-galactosaminuronic acid; GDP-L-gulose; UDP-L-Ara4N; UDP-L-Ara4FN; UDP-L-Ara4O; Undecaprenyl phosphate alpha-L-Ara4FN; Undecaprenyl phosphate alpha-L-Ara4N; alpha-D-Arabinopyranose 1-phosphate; N-Acetylmuramic acid 6-phosphate; GDP-D-arabinopyranose; CDP-4-dehydro-3,6-dideoxy-D-glucose epimer; CDP-ascarylose; UDP-4-keto-rhamnose; N-Acetyl-alpha-D-galactosamine 1-phosphate; UDP-L-arabinofuranose; UDP-2,3-diacetamido-2,3-dideoxy-alpha-D-glucuronate; UDP-2,3-diacetamido-2,3-dideoxy-alpha-D-mannuronate; 1,6-Anhydro-N-acetyl-beta-muramate; UDP-2-acetamido-2,6-dideoxy-beta-L-arabino-hexos-4-ulose; UDP-4-amino-4,6-dideoxy-N-acetyl-beta-L-altrosamine; UDP-2,4-bis(acetamido)-2,4,6-trideoxy-beta-L-altropyranose; 2,4-Bis(acetamido)-2,4,6-trideoxy-beta-L-altropyranose; Pseudaminic acid; CMP-pseudaminic acid; UDP-N,N'-diacetylbacillosamine; UDP-2-acetamido-3-amino-2,3-dideoxy-alpha-D-glucuronate; UDP-2-acetamido-2-deoxy-alpha-D-ribo-hex-3-uluronate; N,N'-Diacetyllegionaminate; CMP-N,N'-diacetyllegionaminate; 2,4-Diacetamido-2,4,6-trideoxy-D-mannopyranose; GDP-4-amino-4,6-dideoxy-alpha-D-mannose; GDP-4-acetamido-4,6-dideoxy-alpha-D-mannose; 3-Deoxy-D-glycero-D-galacto-non-2-ulopyranosonate; N-Acetylmuramic acid alpha-1-phosphate; 3-Deoxy-D-glycero-D-galacto-non-2-ulopyranosonate 9-phosphate; CMP-3-deoxy-D-glycero-D-galacto-non-2-ulopyranosonate; alpha-D-Galactosamine 1-phosphate

Modules complete in this genome:
UDP-Glc biosynthesis, Glc => UDP-Glc (M00549)
UDP-Gal biosynthesis, Gal => UDP-Gal (M00554)
UDP-GlcNAc biosynthesis, prokaryotes, Fru-6P => UDP-GlcNAc (M00909)
UDP-MurNAc biosynthesis, Fru-6P => UDP-MurNAc (M00995)

Related pathways:
Glycolysis / Gluconeogenesis; Pentose and glucuronate interconversions; Fructose and mannose metabolism; Galactose metabolism; Ascorbate and aldarate metabolism; Starch and sucrose metabolism; Polyketide sugar unit biosynthesis; Acarbose and validamycin biosynthesis; Peptidoglycan biosynthesis
